Organism: Flavobacterium fluviale. Proteins placed by automatic annotation (unreviewed entries).

Sub-pathway: 2-oxobutanoate from L-threonine
Step 1 of 1: threonine ammonia-lyase (EC 4.3.1.19). Genes: ilvA (HYN86_09060, A0A344LS47)
  L-threonine = 2-oxobutanoate + NH4(+) [RHEA:22108]

Sub-pathway: L-isoleucine from 2-oxobutanoate
Step 1 of 4: acetolactate synthase (EC 2.2.1.6). Genes: ilvB (HYN86_14975, A0A344LV85), ilvN (HYN86_14980, A0A344LV86)
  2 pyruvate + H(+) = (2S)-2-acetolactate + CO2 [RHEA:25249]
Step 2 of 4: ketol-acid reductoisomerase (NADP(+)) (EC 1.1.1.86); ketol-acid reductoisomerase [NAD(P)(+)] (EC 1.1.1.383). Genes: ilvC (HYN86_14985, A0A344LV87)
  (2R)-2,3-dihydroxy-3-methylbutanoate + NADP(+) = (2S)-2-acetolactate + NADPH + H(+) [RHEA:22068]
  (2R,3R)-2,3-dihydroxy-3-methylpentanoate + NADP(+) = (S)-2-ethyl-2-hydroxy-3-oxobutanoate + NADPH + H(+) [RHEA:13493]
Step 3 of 4: dihydroxy-acid dehydratase (EC 4.2.1.9). Genes: ilvD (HYN86_14970, A0A344LV84)
  (2R,3R)-2,3-dihydroxy-3-methylpentanoate = (S)-3-methyl-2-oxopentanoate + H2O [RHEA:27694]
  (2R)-2,3-dihydroxy-3-methylbutanoate = 3-methyl-2-oxobutanoate + H2O [RHEA:24809]

Pathway: L-isoleucine biosynthesis (amino-acid biosynthesis) in Flavobacterium fluviale.
